Glycerol degradation via glycerol kinase pathway in Trifolium medium

Class: Polyol metabolism. Proteins placed by automatic annotation (unreviewed entries).

Other members. Genes: A2U01_0000755 (A0A392LYE5), A0A392P927
